Organism: Cohnella nanjingensis. Proteins placed by automatic annotation (unreviewed entries).

Member: glucose-1-phosphate adenylyltransferase (EC 2.7.7.27). Genes: glgC (H7C19_22155, A0A7X0RTS3)
  alpha-D-glucose 1-phosphate + ATP + H(+) = ADP-alpha-D-glucose + diphosphate [RHEA:12120]
Member: starch synthase (EC 2.4.1.21). Genes: glgA (H7C19_22165, A0A7X0VHE0)
  [(1->4)-alpha-D-glucosyl](n) + ADP-alpha-D-glucose = [(1->4)-alpha-D-glucosyl](n+1) + ADP + H(+) [RHEA:18189]
Other members. Genes: glgB (H7C19_22150, A0A7X0RTN9)

Pathway: glycogen biosynthesis (glycan biosynthesis) in Cohnella nanjingensis.
